Cholesterol metabolism in Prevotella disiens FB035 09AN
Subsystem of AGORA2 Prevotella disiens FB035 09AN, a genome-scale metabolic model of Prevotella disiens FB035 09AN, version 2.01. It holds 4 reactions and 3 genes.
Reactions are grouped by the subsystem they have in other AGORA2 strains.

- Dimethylallyl diphosphate + Isopentenyl diphosphate -> Geranyl diphosphate + Diphosphate in the cytoplasm. Dimethylallyltranstransferase (EC 2.5.1.1), encoded by (g.3459.peg.1696 or g.3459.peg.1313) and (g.3459.peg.1696 or g.3459.peg.1313) and (g.3459.peg.1696 or g.3459.peg.1313).
- Geranyl diphosphate + Isopentenyl diphosphate -> Farnesyl diphosphate + Diphosphate in the cytoplasm. Geranyltranstransferase (EC 2.5.1.10), encoded by ((g.3459.peg.1313 or g.3459.peg.1696) and (g.3459.peg.1313 or g.3459.peg.1696) and (g.3459.peg.1696 or g.3459.peg.1313)) or g.3459.peg.1313 or g.3459.peg.1696.
- Farnesyl diphosphate + Isopentenyl diphosphate -> 2-trans,6-trans,10-trans-geranylgeranyl diphosphate(3-) + Diphosphate in the cytoplasm. Farnesyltranstransferase (EC 2.5.1.29), encoded by g.3459.peg.1696 or g.3459.peg.1313.
- Farnesyl diphosphate + Isopentenyl diphosphate -> Diphosphate + trans,trans,cis-Geranylgeranyl diphosphate in the cytoplasm. Farnesyltranstransferase (Trans, Trans, Cis-Geranylgeranyl Diphosphate-Generating) (EC 2.5.1.-), encoded by g.3459.peg.428.

Genes: g.3459.peg.1696, g.3459.peg.1313, g.3459.peg.428